Organism: Veillonella denticariosi JCM 15641. Proteins placed by automatic annotation (unreviewed entries).

Sub-pathway: (S)-tetrahydrodipicolinate from L-aspartate
Step 1 of 4: aspartate kinase (EC 2.7.2.4). Genes: VEHSUH05_08015 (A0A2S7Z7T4)
  L-aspartate + ATP = 4-phospho-L-aspartate + ADP [RHEA:23776]
Step 2 of 4: aspartate-semialdehyde dehydrogenase (EC 1.2.1.11). Genes: asd (VEHSUH05_07060, A0A2S7Z749)
  L-aspartate 4-semialdehyde + phosphate + NADP(+) = 4-phospho-L-aspartate + NADPH + H(+) [RHEA:24284]
Step 3 of 4: 4-hydroxy-tetrahydrodipicolinate synthase (EC 4.3.3.7). Genes: dapA (VEHSUH05_07065, A0A2S7Z796)
  L-aspartate 4-semialdehyde + pyruvate = (2S,4S)-4-hydroxy-2,3,4,5-tetrahydrodipicolinate + H2O + H(+) [RHEA:34171]
Step 4 of 4: 4-hydroxy-tetrahydrodipicolinate reductase (EC 1.17.1.8). Genes: dapB (VEHSUH05_07055, A0A2S7Z7A1)
  (S)-2,3,4,5-tetrahydrodipicolinate + NADP(+) + H2O = (2S,4S)-4-hydroxy-2,3,4,5-tetrahydrodipicolinate + NADPH + H(+) [RHEA:35331]
  (S)-2,3,4,5-tetrahydrodipicolinate + NAD(+) + H2O = (2S,4S)-4-hydroxy-2,3,4,5-tetrahydrodipicolinate + NADH + H(+) [RHEA:35323]

Sub-pathway: DL-2,6-diaminopimelate from (S)-tetrahydrodipicolinate
Step 1 of 1: diaminopimelate dehydrogenase (EC 1.4.1.16). Genes: VEHSUH05_01515 (A0A2S7ZDC8)
  meso-2,6-diaminopimelate + NADP(+) + H2O = (S)-2-amino-6-oxoheptanedioate + NH4(+) + NADPH + H(+) [RHEA:13561]

Sub-pathway: LL-2,6-diaminopimelate from (S)-tetrahydrodipicolinate (aminotransferase route)
Step 1 of 1: LL-diaminopimelate aminotransferase (EC 2.6.1.83). Genes: VEHSUH05_01525 (A0A2S7ZD20)
  (2S,6S)-2,6-diaminopimelate + 2-oxoglutarate = (S)-2,3,4,5-tetrahydrodipicolinate + L-glutamate + H2O + H(+) [RHEA:23988]

Sub-pathway: DL-2,6-diaminopimelate from LL-2,6-diaminopimelate
Step 1 of 1: diaminopimelate epimerase (EC 5.1.1.7). Genes: dapF (VEHSUH05_03445, A0A2S7ZA93)
  (2S,6S)-2,6-diaminopimelate = meso-2,6-diaminopimelate [RHEA:15393]

Pathway: L-lysine biosynthesis via DAP pathway (amino-acid biosynthesis) in Veillonella denticariosi JCM 15641.
